Organism: Picosynechococcus sp. PCC 7002, genome GCF_000019485.1 (Cyanobacteriota); 1 of 1 orthologous groups of one pathway present.

- Eda, 2-keto-3-deoxy-6-phosphogluconate aldolase (COG0800; EC 4.1.2.14): SYNPCC7002_RS00645 (WP_012305769.1, 212 aa)
  2-dehydro-3-deoxy-6-phospho-D-gluconate = D-glyceraldehyde 3-phosphate + pyruvate

Pathway or system: Entner-Doudoroff pathway.
